# Polyketide sugar unit biosynthesis - Pseudomonas phytophila
KEGG pathway ppao00523
Organism: Pseudomonas phytophila (Prokaryotes > Bacteria > other Gammaproteobacteria > Pseudomonas)
Derived from the reference map by orthology, which does not show that the pathway is active here.
Class: Metabolism > Metabolism of terpenoids and polyketides

dTDP-L-Rha biosynthesis, Glc-1P => dTDP-L-Rha (module M00793, complete in this genome):
1) D-Glucose 1-phosphate => dTDP-glucose. dTTP + D-Glucose 1-phosphate <=> Diphosphate + dTDP-glucose (R02328, EC 2.7.7.24). Catalysed by glucose-1-phosphate thymidylyltransferase: rfbA (K3169_28020).
2) dTDP-glucose => dTDP-4-oxo-6-deoxy-D-glucose. dTDP-glucose <=> dTDP-4-oxo-6-deoxy-D-glucose + H2O (R06513, EC 4.2.1.46). Catalysed by dTDP-glucose 4,6-dehydratase: rfbB (K3169_28015).
3) dTDP-4-oxo-6-deoxy-D-glucose <=> dTDP-4-dehydro-beta-L-rhamnose (R06514, EC 5.1.3.13). Catalysed by dTDP-4-dehydrorhamnose 3,5-epimerase: K3169_21205, rfbC (K3169_28025).
4) dTDP-4-dehydro-beta-L-rhamnose => dTDP-L-rhamnose. dTDP-L-rhamnose + NADP+ <=> dTDP-4-dehydro-beta-L-rhamnose + NADPH + H+ (R02777, EC 1.1.1.133). Catalysed by dTDP-4-dehydrorhamnose reductase: K3169_27020, rfbD (K3169_28030).

Modules complete in this genome:
* dTDP-L-Rha biosynthesis, Glc-1P => dTDP-L-Rha (M00793)
